Organism: Myroides marinus. Proteins placed by automatic annotation (unreviewed entries).

Sub-pathway: 7,8-dihydroneopterin triphosphate from GTP
Step 1 of 1: GTP cyclohydrolase I (EC 3.5.4.16). Genes: folE (AV926_14745, A0A161SAY1)
  GTP + H2O = 7,8-dihydroneopterin 3'-triphosphate + formate + H(+) [RHEA:17473]

Pathway: 7,8-dihydroneopterin triphosphate biosynthesis (cofactor biosynthesis) in Myroides marinus.
